Clusters of the STRING functional association network
Organism: Nicotiana tabacum
Each line gives the genes, then the name.

LOC107788402, LOC107804312, LOC107815351, LOC107815507, LOC107819272 -> Hydroxyphenylpyruvate reductase activity, and Tyrosine/nicotianamine aminotransferase
CHRD, LOC107760060, LOC107760648, LOC107766175, LOC107769252, LOC107769784, LOC107770361, LOC107771263, LOC107772561, LOC107773264, LOC107773288, LOC107773471, LOC107774808, LOC107775146, LOC107776814, LOC107776815, LOC107778190, LOC107779760, LOC107782028, LOC107782074, LOC107782843, LOC107784121, LOC107784649, LOC107786473, LOC107787457, LOC107787836, LOC107787882, LOC107788624, LOC107788625, LOC107789775, LOC107791752, LOC107794675, LOC107796186, LOC107796306, LOC107796699, LOC107799742, LOC107800759, LOC107800636, LOC107806226, LOC107807238, LOC107808199, LOC107808690, LOC107810083, LOC107813693, LOC107814143, LOC107814192, LOC107820600, LOC107821741, LOC107821876, LOC107822963, LOC107823632, LOC107824411, LOC107825991, LOC107827504, LOC107827507, LOC107830165, ILVB2_TOBAC, ILVB1_TOBAC -> Valine, leucine and isoleucine biosynthesis, and Leucine biosynthetic process
LOC107760060, LOC107760648, LOC107766175, LOC107769252, LOC107769784, LOC107770361, LOC107771263, LOC107772561, LOC107773264, LOC107773288, LOC107773471, LOC107774808, LOC107775146, LOC107776814, LOC107776815, LOC107778190, LOC107779760, LOC107782028, LOC107782074, LOC107782843, LOC107784121, LOC107786473, LOC107787457, LOC107787836, LOC107787882, LOC107788624, LOC107788625, LOC107789775, LOC107791752, LOC107794675, LOC107796186, LOC107796306, LOC107796699, LOC107799742, LOC107800759, LOC107800636, LOC107807238, LOC107808199, LOC107813693, LOC107814143, LOC107814192, LOC107820600, LOC107821741, LOC107821876, LOC107822963, LOC107824411, LOC107825991, LOC107827504, LOC107827507, LOC107830165, ILVB1_TOBAC -> Valine, leucine and isoleucine biosynthesis
LOC107760060, LOC107760648, LOC107766175, LOC107770361, LOC107773264, LOC107775146, LOC107776814, LOC107779760, LOC107782028, LOC107782074, LOC107782843, LOC107784121, LOC107786473, LOC107787457, LOC107787836, LOC107788624, LOC107788625, LOC107796306, LOC107796699, LOC107799742, LOC107800759, LOC107807238, LOC107808199, LOC107814192, LOC107820600, LOC107821741, LOC107821876, LOC107822963, LOC107827504, LOC107827507, LOC107830165, ILVB1_TOBAC -> Branched-chain amino acid biosynthetic process
LOC107760060, LOC107760648, LOC107766175, LOC107770361, LOC107775146, LOC107779760, LOC107782028, LOC107782074, LOC107784121, LOC107787457, LOC107787836, LOC107788624, LOC107788625, LOC107796306, LOC107796699, LOC107799742, LOC107807238, LOC107808199, LOC107814192, LOC107820600, LOC107821741, LOC107821876, LOC107822963, LOC107827504, LOC107827507, ILVB1_TOBAC -> C5-Branched dibasic acid metabolism, and Ketol-acid reductoisomerase
LOC107770361, LOC107782028, LOC107782074, LOC107787457, LOC107787836, LOC107799742, LOC107807238, LOC107814192, LOC107820600, LOC107821741, LOC107821876, ILVB1_TOBAC -> Valine biosynthetic process
LOC107770361, LOC107782028, LOC107787457, LOC107799742, LOC107814192, LOC107821741 -> Acetolactate synthase activity
LOC107760060, LOC107766175, LOC107784121, LOC107788624, LOC107788625, LOC107796306, LOC107796699, LOC107808199, LOC107822963, LOC107827504, LOC107827507 -> C5-Branched dibasic acid metabolism
LOC107760060, LOC107766175, LOC107784121, LOC107788624, LOC107796699, LOC107827507 -> C5-Branched dibasic acid metabolism
LOC107773264, LOC107776814, LOC107782843, LOC107786473, LOC107800759, LOC107830165 -> Intramolecular transferase activity, transferring hydroxy groups, and 2-isopropylmalate synthase activity
LOC107769252, LOC107769784, LOC107771263, LOC107772561, LOC107773288, LOC107773471, LOC107774808, LOC107778190, LOC107789775, LOC107791752, LOC107794675, LOC107796186, LOC107800636, LOC107813693, LOC107814143, LOC107824411 -> Branched-chain aminotransferase, and Alpha-isopropylmalate/homocitrate synthase, conserved site
LOC107769252, LOC107771263, LOC107772561, LOC107774808, LOC107789775, LOC107791752, LOC107794675, LOC107796186, LOC107800636, LOC107813693, LOC107824411 -> Aminotransferase, class IV, conserved site, and Alpha-isopropylmalate/homocitrate synthase, conserved site
LOC107771263, LOC107772561, LOC107789775, LOC107791752, LOC107800636, LOC107824411 -> Alpha-isopropylmalate/homocitrate synthase, conserved site, and Aminotransferase, class IV, conserved site
CHRD, LOC107784649, LOC107806226, LOC107810083, LOC107823632, ILVB2_TOBAC -> RidA family, and Ceramide glucosyltransferase
LOC107760536, LOC107767176, LOC107767446, LOC107767464, LOC107768348, LOC107775732, LOC107777512, LOC107780015, LOC107783854, LOC107787846, LOC107791190, LOC107793657, LOC107796357, LOC107796782, LOC107797958, LOC107815901, LOC107817203, LOC107818889, LOC107821084, LOC107832188, EPSPS-1 -> Chorismate biosynthetic process
LOC107767176, LOC107767446, LOC107768348, LOC107775732, LOC107777512, LOC107787846, LOC107791190, LOC107793657, LOC107796782, LOC107797958, LOC107815901, LOC107817203, LOC107818889, LOC107832188, EPSPS-1 -> Chorismate biosynthetic process
LOC107767446, LOC107777512, LOC107793657, LOC107796782, LOC107815901, LOC107818889, EPSPS-1 -> 3-phosphoshikimate 1-carboxyvinyltransferase, and Shikimate kinase, conserved site
LOC107767176, LOC107768348, LOC107775732, LOC107787846, LOC107791190, LOC107797958 -> 3-dehydroquinate synthase AroB, and Shikimate dehydrogenase substrate binding domain
LOC107761927, LOC107762494, LOC107764952, LOC107768780, LOC107769266, LOC107769957, LOC107773204, LOC107774310, LOC107774716, LOC107774685, LOC107775850, LOC107776419, LOC107776743, LOC107777044, LOC107779493, LOC107780320, LOC107780733, LOC107780821, LOC107782094, LOC107782621, LOC107783527, LOC107783830, LOC107783840, LOC107784999, LOC107786378, LOC107786410, LOC107786954, LOC107788032, LOC107788377, LOC107790219, LOC107794541, LOC107797411, LOC107799701, LOC107799727, LOC107802171, LOC107803486, LOC107804156, LOC107805723, LOC107813406, LOC107814177, LOC107814376, LOC107815022, LOC107816907, LOC107817050, LOC107817319, LOC107817856, LOC107818466, LOC107819553, LOC107819560, LOC107822218, LOC107822172, LOC107828163, LOC107828516, LOC107828624, LOC107831158, MC118, delta-OAT, cig1 -> Arginine metabolic process, and Proline metabolic process
LOC107762494, LOC107768780, LOC107769266, LOC107774310, LOC107774716, LOC107775850, LOC107776419, LOC107777044, LOC107780733, LOC107780821, LOC107782094, LOC107782621, LOC107783830, LOC107783840, LOC107784999, LOC107786378, LOC107786954, LOC107788032, LOC107794541, LOC107799701, LOC107799727, LOC107802171, LOC107803486, LOC107804156, LOC107805723, LOC107813406, LOC107816907, LOC107817050, LOC107817856, LOC107819553, LOC107822218, LOC107822172, LOC107828516, LOC107831158, MC118 -> Arginine biosynthetic process
LOC107768780, LOC107769266, LOC107774310, LOC107774716, LOC107777044, LOC107780733, LOC107780821, LOC107782094, LOC107782621, LOC107783830, LOC107783840, LOC107784999, LOC107786954, LOC107788032, LOC107799701, LOC107799727, LOC107802171, LOC107803486, LOC107804156, LOC107805723, LOC107813406, LOC107816907, LOC107817050, LOC107817856, LOC107819553, LOC107822218, LOC107822172, LOC107828516, LOC107831158, MC118 -> Urea cycle, and Aminoacylase activity
LOC107769266, LOC107774310, LOC107780821, LOC107782621, LOC107783830, LOC107783840, LOC107784999, LOC107799701, LOC107802171, LOC107803486, LOC107804156, LOC107813406, LOC107816907, LOC107822218, MC118 -> Urea cycle
LOC107782621, LOC107783830, LOC107799701, LOC107802171, LOC107803486, LOC107816907, LOC107822218, MC118 -> Urea cycle, and ArgJ family
LOC107774310, LOC107780821, LOC107783840, LOC107784999, LOC107804156, LOC107813406 -> Urea cycle
LOC107768780, LOC107774716, LOC107780733, LOC107782094, LOC107786954, LOC107788032, LOC107799727, LOC107817050, LOC107817856, LOC107819553, LOC107822172, LOC107828516 -> Aminoacylase activity, and Citrulline metabolic process
LOC107768780, LOC107780733, LOC107782094, LOC107788032, LOC107799727, LOC107817050 -> Acetylornithine/Succinylornithine transaminase family, and Acetylornithine deacetylase activity
LOC107761927, LOC107764952, LOC107773204, LOC107774685, LOC107776743, LOC107779493, LOC107780320, LOC107783527, LOC107786410, LOC107788377, LOC107790219, LOC107797411, LOC107814177, LOC107817319, LOC107818466, LOC107819560, LOC107828624, delta-OAT, cig1 -> Proline metabolic process, and Ornithine cyclodeaminase, N-terminal
LOC107764952, LOC107773204, LOC107776743, LOC107779493, LOC107780320, LOC107786410, LOC107788377, LOC107790219, LOC107797411, LOC107814177, LOC107819560, delta-OAT, cig1 -> Proline metabolic process
LOC107773204, LOC107776743, LOC107797411, LOC107819560, delta-OAT -> GPR domain
LOC107764952, LOC107786410, LOC107788377, LOC107790219, LOC107814177, cig1 -> Proline catabolic process, and Pyrroline-5-carboxylate reductase
LOC107759801, LOC107760951, LOC107763425, LOC107769544, LOC107772556, LOC107775751, LOC107779873, LOC107792812, LOC107794250, LOC107795544, LOC107796792, LOC107797365, LOC107802909, LOC107805769, LOC107811239, LOC107813003, LOC107813234, LOC107817459, LOC107820047, LOC107820046 -> Diaminopimelate metabolic process, and Threonine biosynthesis
LOC107759801, LOC107763425, LOC107772556, LOC107779873, LOC107792812, LOC107794250, LOC107795544, LOC107796792, LOC107805769, LOC107811239, LOC107813003, LOC107813234, LOC107820047, LOC107820046 -> Diaminopimelate metabolic process
LOC107759801, LOC107795544, LOC107813003, LOC107813234, LOC107820047, LOC107820046 -> Aspartate kinase activity, and Aspartate-semialdehyde dehydrogenase
LOC107763425, LOC107779873, LOC107792812, LOC107794250, LOC107796792, LOC107805769 -> Diaminopimelate epimerase, DapF, and Diaminopimelate decarboxylase, LysA
LOC107761704, LOC107768222, LOC107770265, LOC107788123, LOC107809497 -> AAA domain, and Biotin synthase
LOC107759714, LOC107761729, LOC107764462, LOC107765655, LOC107766022, LOC107766961, LOC107767943, LOC107768764, LOC107770251, LOC107773547, LOC107774966, LOC107775846, LOC107775719, LOC107777858, LOC107777918, LOC107778990, LOC107781569, LOC107781744, LOC107782142, LOC107789070, LOC107790490, LOC107792906, LOC107793405, LOC107793691, LOC107793693, LOC107793692, LOC107794755, LOC107798323, LOC107800690, LOC107800939, LOC107802035, LOC107804167, LOC107805677, LOC107809098, LOC107822572, LOC107822887, LOC107824272, LOC107825623, LOC107826463, LOC107827398, LOC107828396, LOC107830810 -> Oxidoreductase activity, acting on the CH-NH2 group of donors, NAD or NADP as acceptor, and Ammonia ligase activity
LOC107761729, LOC107764462, LOC107765655, LOC107766022, LOC107766961, LOC107767943, LOC107768764, LOC107770251, LOC107773547, LOC107774966, LOC107775846, LOC107777858, LOC107778990, LOC107781569, LOC107781744, LOC107782142, LOC107789070, LOC107790490, LOC107792906, LOC107793405, LOC107793691, LOC107793693, LOC107793692, LOC107794755, LOC107798323, LOC107800690, LOC107800939, LOC107802035, LOC107805677, LOC107809098, LOC107822572, LOC107822887, LOC107824272, LOC107826463, LOC107827398, LOC107828396, LOC107830810 -> Oxidoreductase activity, acting on the CH-NH2 group of donors, NAD or NADP as acceptor, and Glutamine synthetase, N-terminal domain
LOC107764462, LOC107765655, LOC107766022, LOC107766961, LOC107767943, LOC107768764, LOC107773547, LOC107774966, LOC107777858, LOC107778990, LOC107781569, LOC107781744, LOC107782142, LOC107789070, LOC107790490, LOC107792906, LOC107793405, LOC107793691, LOC107793693, LOC107793692, LOC107794755, LOC107798323, LOC107802035, LOC107805677, LOC107809098, LOC107824272, LOC107827398, LOC107828396, LOC107830810 -> Oxidoreductase activity, acting on the CH-NH2 group of donors, NAD or NADP as acceptor, and Glutamine synthetase, N-terminal domain
LOC107764462, LOC107765655, LOC107766022, LOC107777858, LOC107781569, LOC107781744, LOC107789070, LOC107793405, LOC107793691, LOC107794755, LOC107798323, LOC107802035, LOC107805677, LOC107827398, LOC107828396, LOC107830810 -> Glutamine synthetase, N-terminal domain, and Glutamate biosynthetic process
LOC107764462, LOC107766022, LOC107777858, LOC107781569, LOC107781744, LOC107789070, LOC107793691, LOC107794755, LOC107802035, LOC107827398, LOC107830810 -> Glutamine synthetase, N-terminal domain, and Glutamate biosynthetic process
